A KEGG organism pathway
Organism: Thermomonas sp. HDW16 (Prokaryotes > Bacteria > other Gammaproteobacteria > Thermomonas)
Derived from the reference map by orthology, which does not show that the pathway is active here.

[Reaction sequence 1 (genes listed for only part of it)]
1. 3-Phospho-D-glycerate => 3-Phosphonooxypyruvate. 3-Phospho-D-glycerate + NAD+ <=> 3-Phosphonooxypyruvate + NADH + H+ (R01513, EC 1.1.1.95). Catalysed by D-3-phosphoglycerate dehydrogenase / 2-oxoglutarate reductase: serA (G7079_09080).
2. 3-Phosphonooxypyruvate => O-Phospho-L-serine. O-Phospho-L-serine + 2-Oxoglutarate <=> 3-Phosphonooxypyruvate + L-Glutamate (R04173, EC 2.6.1.52). Catalysed by phosphoserine aminotransferase: serC (G7079_07265).
3. O-Phospho-L-serine => L-Serine. Reaction R00582. No gene is listed for this step.

[Further reactions]
* Glycine => L-Serine. 5,10-Methylenetetrahydrofolate + Glycine + H2O <=> Tetrahydrofolate + L-Serine (R00945, EC 2.1.2.1). Catalysed by glycine hydroxymethyltransferase: G7079_12370.
* 2-Phospho-D-glycerate <=> Phosphoenolpyruvate. 2-Phospho-D-glycerate <=> Phosphoenolpyruvate + H2O (R00658, EC 4.2.1.11). Catalysed by enolase 1/2/3: eno (G7079_10595).
* Phosphoenolpyruvate => Oxaloacetate. Orthophosphate + Oxaloacetate <=> H2O + Phosphoenolpyruvate + CO2 (R00345, EC 4.1.1.31). Catalysed by phosphoenolpyruvate carboxylase: ppc (G7079_02490).
* Oxaloacetate => (S)-Malate. (S)-Malate + NAD+ <=> Oxaloacetate + NADH + H+ (R00342, EC 1.1.1.37). Catalysed by malate dehydrogenase: G7079_11105.
* Acetate <=> Acetyl-CoA. ATP + Acetate + CoA <=> AMP + Diphosphate + Acetyl-CoA (R00235, EC 6.2.1.1). Catalysed by acetyl-CoA synthetase: acs (G7079_01635).
* (2R)-3-Sulfolactate => 3-Sulfopyruvate. (2R)-3-Sulfolactate + NAD+ <=> 3-Sulfopyruvate + NADH + H+ (R07136, EC 1.1.1.37). Catalysed by malate dehydrogenase: G7079_11105.
* Glycerone phosphate <=> D-Fructose 1,6-bisphosphate. D-Fructose 1,6-bisphosphate <=> Glycerone phosphate + D-Glyceraldehyde 3-phosphate (R01068, EC 4.1.2.13). Catalysed by fructose-bisphosphate aldolase, class I: G7079_03830.
* D-Fructose 1,6-bisphosphate => D-Fructose 6-phosphate. D-Fructose 1,6-bisphosphate + H2O <=> D-Fructose 6-phosphate + Orthophosphate (R00762, EC 3.1.3.11). Catalysed by fructose-1,6-bisphosphatase I: G7079_01135.
* D-Fructose 6-phosphate => D-Fructose 1,6-bisphosphate. ATP + D-Fructose 6-phosphate <=> ADP + D-Fructose 1,6-bisphosphate (R00756, EC 2.7.1.11). Catalysed by ATP-dependent phosphofructokinase / diphosphate-dependent phosphofructokinase: G7079_03415.
* L-Serine => 5,10-Methylenetetrahydromethanopterin. L-Serine + 5,6,7,8-Tetrahydromethanopterin <=> 5,10-Methylenetetrahydromethanopterin + Glycine + H2O (R09099, EC 2.1.2.1). Catalysed by glycine hydroxymethyltransferase: G7079_12370.
* 2-Phospho-D-glycerate <=> 3-Phospho-D-glycerate (R01518, EC 5.4.2.12). Catalysed by 2,3-bisphosphoglycerate-independent phosphoglycerate mutase: G7079_02290.
* Pyruvate => Phosphoenolpyruvate. ATP + Pyruvate + H2O <=> AMP + Phosphoenolpyruvate + Orthophosphate (R00199, EC 2.7.9.2). Catalysed by pyruvate, water dikinase: ppsA (G7079_07660).
* S-(Hydroxymethyl)glutathione => S-Formylglutathione. S-(Hydroxymethyl)glutathione + NAD+ <=> S-Formylglutathione + NADH + H+ (R06983, EC 1.1.1.284). Catalysed by S-(hydroxymethyl)glutathione dehydrogenase / alcohol dehydrogenase: G7079_02495.
* S-Formylglutathione => Formate. S-Formylglutathione + H2O <=> Formate + Glutathione (R00527, EC 3.1.2.12). Catalysed by S-formylglutathione hydrolase: fghA (G7079_02500).

Name of this pathway: Methane metabolism - Thermomonas sp. HDW16
KEGG pathway theh00680
Class: Metabolism > Energy metabolism
